RNA processing > pre-mRNA splicing > intron-lariat-RNA degrading
Trifolium pratense, MapMan bin assignment (PLAZA 5.0)

Identifier: 16.2.8
Parent bin: RNA processing > pre-mRNA splicing
Child terms with annotated genes: RNA processing > pre-mRNA splicing > intron-lariat-RNA degrading > intron-lariat-RNA degrading enzyme (DBR1) (1)

RNA processing > pre-mRNA splicing > intron-lariat-RNA degrading > intron-lariat-RNA degrading enzyme (DBR1) (1):
TPR.G1862
